# Cyanoamino acid metabolism - Streptomyces graminofaciens
KEGG pathway sgrf00460
Organism: Streptomyces graminofaciens (Prokaryotes > Bacteria > Actinomycetota > Streptomyces)
The steps and any description are KEGG's general ones. This genome's genes are matched to them by orthology.
Class: Metabolism > Metabolism of other amino acids

[Reactions]
* 3-Cyano-L-alanine => gamma-Glutamyl-beta-cyanoalanine. 3-Cyano-L-alanine + L-Glutamate <=> gamma-Glutamyl-beta-cyanoalanine + H2O (R03970, EC 2.3.2.2). Catalysed by gamma-glutamyltranspeptidase / glutathione hydrolase: SGFS_030500, SGFS_030650.
* 3-Aminopropiononitrile => gamma-Glutamyl-beta-aminopropiononitrile. 3-Aminopropiononitrile + L-Glutamate <=> gamma-Glutamyl-beta-aminopropiononitrile + H2O (R03971, EC 2.3.2.2). Catalysed by gamma-glutamyltranspeptidase / glutathione hydrolase: SGFS_030500, SGFS_030650.
* Dhurrin => (S)-4-Hydroxymandelonitrile. Dhurrin + H2O <=> (S)-4-Hydroxymandelonitrile + beta-D-Glucose (R10035, EC 3.2.1.21). Catalysed by beta-glucosidase: SGFS_098300, SGFS_017570, SGFS_021770, SGFS_024270, SGFS_103050, SGFS_038840, SGFS_040100, SGFS_043300, SGFS_080450; beta-glucosidase: SGFS_098150, SGFS_098380, SGFS_027690, SGFS_047360, SGFS_077580.
* Glycine <=> L-Serine. 5,10-Methylenetetrahydrofolate + Glycine + H2O <=> Tetrahydrofolate + L-Serine (R00945, EC 2.1.2.1). Catalysed by glycine hydroxymethyltransferase: SGFS_011350, SGFS_040780, SGFS_042400, SGFS_073460.
* Prunasin => Mandelonitrile. Prunasin + H2O <=> Mandelonitrile + D-Glucose (R02558, EC 3.2.1.21). Catalysed by beta-glucosidase: SGFS_098300, SGFS_017570, SGFS_021770, SGFS_024270, SGFS_103050, SGFS_038840, SGFS_040100, SGFS_043300, SGFS_080450; beta-glucosidase: SGFS_098150, SGFS_098380, SGFS_027690, SGFS_047360, SGFS_077580.
* Amygdalin => Prunasin. Prunasin + D-Glucose <=> Amygdalin + H2O (R02985, EC 3.2.1.21). Catalysed by beta-glucosidase: SGFS_098300, SGFS_017570, SGFS_021770, SGFS_024270, SGFS_103050, SGFS_038840, SGFS_040100, SGFS_043300, SGFS_080450; beta-glucosidase: SGFS_098150, SGFS_098380, SGFS_027690, SGFS_047360, SGFS_077580.
* Lotaustralin => (2R)-2-Hydroxy-2-methylbutanenitrile. Lotaustralin + H2O <=> (2R)-2-Hydroxy-2-methylbutanenitrile + beta-D-Glucose (R10039, EC 3.2.1.21). Catalysed by beta-glucosidase: SGFS_098300, SGFS_017570, SGFS_021770, SGFS_024270, SGFS_103050, SGFS_038840, SGFS_040100, SGFS_043300, SGFS_080450; beta-glucosidase: SGFS_098150, SGFS_098380, SGFS_027690, SGFS_047360, SGFS_077580.
* Linamarin => Acetone cyanohydrin. Linamarin + H2O <=> Acetone cyanohydrin + beta-D-Glucose (R10040, EC 3.2.1.21). Catalysed by beta-glucosidase: SGFS_098300, SGFS_017570, SGFS_021770, SGFS_024270, SGFS_103050, SGFS_038840, SGFS_040100, SGFS_043300, SGFS_080450; beta-glucosidase: SGFS_098150, SGFS_098380, SGFS_027690, SGFS_047360, SGFS_077580.
